Organism: Prevotella melaninogenica ATCC 25845, genome GCF_000144405.1 (Bacteroidota); 6 of 8 orthologous groups of one pathway present.

- PlsC, 1-acyl-sn-glycerol-3-phosphate acyltransferase (COG0204; EC 2.3.1.51): HMPREF0659_RS05035 (WP_174254479.1, 270 aa), HMPREF0659_RS09470 (WP_013265426.1, 186 aa)
- CdsA, CDP-diglyceride synthetase (COG0575; EC 2.7.7.41): HMPREF0659_RS05330 (WP_013263812.1, 288 aa)
- Cls, Phosphatidylserine/phosphatidylglycerophosphate/cardiolipin synthase (COG1502; EC 2.7.8.8): HMPREF0659_RS03300 (WP_044045974.1, 448 aa), HMPREF0659_RS05495 (WP_013263944.1, 473 aa), HMPREF0659_RS10195 (WP_013265047.1, 265 aa)
- Psd, Phosphatidylserine decarboxylase (COG0688; EC 4.1.1.65): HMPREF0659_RS02280 (WP_013264863.1, 234 aa)
- PgsA, Phosphatidylglycerophosphate synthase (COG0558; EC 2.7.8.5): HMPREF0659_RS09650 (WP_088582099.1, 310 aa)
- PgpB, Membrane-associated phospholipid phosphatase (COG0671; EC 3.1.3.27): HMPREF0659_RS02010 (WP_036925270.1, 244 aa), HMPREF0659_RS08110 (WP_013265727.1, 263 aa), HMPREF0659_RS09200 (WP_013265163.1, 231 aa)
Not found in this genome: PlsB (COG2937), PgpA (COG1267)

Pathway or system: Phospholipid biosynthesis.
